Target: Gli2
Organism: Rattus norvegicus (translated from human by orthology)
Identifier: F1M2B7

Regulation collected from pathway and interaction resources:
1. A6K9B6 inhibits (majority of sources) or activates Gli2 [ACSN, Wang; PMID 11001584, 12435627, 15087129, 16054035, 16169709, 16396903, 16406505, 16413481, 16880536, 17000779, 19032343, 19114989, 19809516, 20107231, 20562908, 21234400, 9216996]
2. Ski inhibits Gli2 [ACSN, HPRD, Lit-BM-17, NetPath; PMID 11001584, 12435627, 15087129, 16054035, 16169709, 16396903, 16406505, 16413481, 16880536, 17000779, 19032343, 19114989, 19809516, 20107231, 20562908, 21234400, 9216996]
3. Gsk3b inhibits Gli2 [ACSN, Reactome, SIGNOR, Wang, iPTMnet; PMID 10671551, 11274345, 12040186, 12615961, 16039586, 16371461, 16611981, 17052453, 17444818, 18455992, 19575820, 19797085, 20080742, 20537194]
4. Btrc inhibits Gli2 [ACSN, HINT, NCI-PID, SIGNOR, SPIKE, Wang; PMID 12820959, 15071497, 15340381, 15688063, 16371461, 16611981, 16651270, 17053147, 18813803, 19797085, 25670079, 29429990]
5. A0A0G2K4X8 inhibits Gli2 [ACSN, Wang; PMID 12820959, 15071497, 15340381, 15688063, 16371461, 16611981, 16651270, 17053147, 18813803, 19797085]
6. Cul1 inhibits Gli2 [ACSN, Wang; PMID 12820959, 15071497, 15340381, 15688063, 16371461, 16611981, 16651270, 17053147, 18813803, 19797085]
7. Fbxw11 inhibits Gli2 [ACSN, HPRD, InnateDB, Wang; PMID 12820959, 15071497, 15340381, 15688063, 16371461, 16611981, 16651270, 17053147, 18813803, 19797085]
8. Smo activates Gli2 [ACSN, Cui2007, Wang; PMID 17641202, 17688959, 18820483, 18997815, 19549984, 19592253, 20016067, 20643644, 20956384, 21209912]
9. A0A8I6GCP2 inhibits Gli2 [ACSN, NCI-PID, Reactome, SIGNOR, Wang; PMID 16371461, 16611981, 18455992, 19797085, 21233202, 21536646, 7641885, 17419683]
10. Dyrk2 inhibits Gli2 [ACSN, REACH, SIGNOR, SPIKE, iPTMnet; PMID 12063245, 18455992, 19685005, 21709260, 21965663, 9932450, 25660620, 18794343]
11. Csnk1d (Casein kinase I isoform delta) inhibits Gli2 [ACSN, NCI-PID, Wang; PMID 16371461, 16611981, 18455992, 19797085, 21233202, 21536646, 7641885]
12. Csnk1e inhibits Gli2 [ACSN, NCI-PID, Wang; PMID 16371461, 16611981, 18455992, 19797085, 21233202, 21536646, 7641885]
13. Csnk1g1 inhibits Gli2 [ACSN, NCI-PID, Wang; PMID 16371461, 16611981, 18455992, 19797085, 21233202, 21536646, 7641885]
14. Csnk1g2 inhibits Gli2 [ACSN, NCI-PID, Wang; PMID 16371461, 16611981, 18455992, 19797085, 21233202, 21536646, 7641885]
15. Csnk1g3 inhibits Gli2 [ACSN, NCI-PID, Wang; PMID 16371461, 16611981, 18455992, 19797085, 21233202, 21536646, 7641885]
16. Prkaca inhibits Gli2 [ACSN, NCI-PID, Reactome, SIGNOR, Wang; PMID 19996099, 20027184, 16611981, 16885213, 17419683, 19056373]
17. Uba1 (Ubiquitin-like modifier-activating enzyme 1) acts on Gli2 [ACSN, SPIKE; PMID 12820959, 15340381, 19352404, 20463034, 16713569]
18. Sufu activates (majority of sources) or inhibits Gli2 [HINT, HPRD, NetPath, SIGNOR, SPIKE, Wang; PMID 10564661, 33961781, 16316410, 20463034]
19. A0A0G2K3W8 inhibits Gli2 [BioGRID, SIGNOR; PMID 25204354, 20463034]
20. Hdac1 (Histone deacetylase 1) activates Gli2 [ACSN, SPIKE; PMID 20081843, 21234400]
21. Prkacb inhibits Gli2 [ACSN, Reactome, Wang; PMID 19996099, 20027184]
22. A0A8I6AJT7 activates Gli2 [ACSN, SPIKE; PMID 20711444]
23. Kif7 activates Gli2 [NetPath, SIGNOR; PMID 19549984]
24. Mapk8 acts on Gli2 [PhosphoSite; PMID 34267186]
25. Stk36 activates Gli2 [HPRD, NetPath, PhosphoPoint, SPIKE, Wang; PMID 10806483]
26. Ulk3 (Serine/threonine-protein kinase ULK3) activates Gli2 [SIGNOR; PMID 19878745]
27. Signalling regulators without a cited paper, each activates Gli2: A0A8I5ZPQ6, A6HQV2, A6JYK5, A6KJL6, Akt1, Arrb2, Ift172, Map2k1, Prkcd [Wang]
28. Signalling regulators without a cited paper, each inhibits Gli2: A6IN92, Fbxl5, Fbxo15, Fbxo31, Fbxo6, Prkx [Wang]
29. Signalling regulators without a cited paper, each acts on Gli2: Mapk1 [iPTMnet]
30. A0A0G2JSI8 regulates transcription of Gli2 [HTRIdb; PMID 20610535]
31. A6IHU9 induces transcription of Gli2 [IntAct, PAZAR, Pavlidis2021, DoRothEA confidence A; PMID 21532573]
32. A6K7B1 induces transcription of Gli2 [Pavlidis2021; PMID 21093585]
33. Ctnnb1 induces transcription of Gli2 [TFactS, TRRUST; PMID 19797115]
34. Rxrg (Retinoic acid receptor RXR-gamma) induces transcription of Gli2 [SIGNOR; PMID 31390799]
35. Smad3 (SMAD family member 3) induces transcription of Gli2 [ExTRI, NTNU.Curated, TFactS, TRRUST, DoRothEA confidence A; PMID 19797115]
36. Tcf7l2 induces transcription of Gli2 [HOCOMOCO, JASPAR, TFactS, DoRothEA confidence A; PMID 19797115]
37. Tp53 (Cellular tumor antigen p53) induces transcription of Gli2 [TRRUST, DoRothEA confidence D; PMID 18813803]
38. Binding partners, no direction known: Zic1 [HPRD, SPIKE; PMID 11238441]; Zic2 [HPRD, SPIKE, Wang; PMID 11238441]